Protoporphyrin-IX biosynthesis in Thiomonas bhubaneswarensis

Class: Porphyrin-containing compound metabolism. Proteins placed by automatic annotation (unreviewed entries).

Sub-pathway: 5-aminolevulinate from L-glutamyl-tRNA(Glu)
Step 1 of 2: glutamyl-tRNA reductase (EC 1.2.1.70). Genes: hemA (Ga0061069_101165, A0A0K6HQE3)
  (S)-4-amino-5-oxopentanoate + tRNA(Glu) + NADP(+) = L-glutamyl-tRNA(Glu) + NADPH + H(+) [RHEA:12344]
Step 2 of 2: glutamate-1-semialdehyde 2,1-aminomutase (EC 5.4.3.8). Genes: hemL (Ga0061069_10172, A0A0K6HQ17)
  (S)-4-amino-5-oxopentanoate = 5-aminolevulinate [RHEA:14265]

Sub-pathway: coproporphyrinogen-III from 5-aminolevulinate
Step 1 of 4: porphobilinogen synthase (EC 4.2.1.24). Genes: Ga0061069_103187 (A0A0K6HXA9)
  2 5-aminolevulinate = porphobilinogen + 2 H2O + H(+) [RHEA:24064]
Step 2 of 4: hydroxymethylbilane synthase (EC 2.5.1.61). Genes: hemC (Ga0061069_10446, A0A0K6HZG3)
  4 porphobilinogen + H2O = hydroxymethylbilane + 4 NH4(+) [RHEA:13185]
Step 4 of 4: uroporphyrinogen decarboxylase (EC 4.1.1.37). Genes: hemE (Ga0061069_11123, A0A0K6IA77)
  uroporphyrinogen III + 4 H(+) = coproporphyrinogen III + 4 CO2 [RHEA:19865]

Sub-pathway: protoporphyrinogen-IX from coproporphyrinogen-III (AdoMet route)
Step 1 of 1: coproporphyrinogen dehydrogenase (EC 1.3.98.3). Genes: Ga0061069_11434 (A0A0K6IBI0)
  coproporphyrinogen III + 2 S-adenosyl-L-methionine = protoporphyrinogen IX + 2 5'-deoxyadenosine + 2 L-methionine + 2 CO2 [RHEA:15425]

Sub-pathway: protoporphyrinogen-IX from coproporphyrinogen-III (O2 route)
Step 1 of 1: coproporphyrinogen oxidase (EC 1.3.3.3). Genes: hemF (Ga0061069_10688, A0A0K6I3S3)
  coproporphyrinogen III + O2 + 2 H(+) = protoporphyrinogen IX + 2 CO2 + 2 H2O [RHEA:18257]

Sub-pathway: protoporphyrin-IX from protoporphyrinogen-IX
Step 1 of 1. Genes: Ga0061069_103188 (A0A0K6HXM5)
  protoporphyrinogen IX + 3 A = protoporphyrin IX + 3 AH2 [RHEA:62000]
